Peptidoglycan biosynthesis in Nitrosospira multiformis ATCC 25196

Class: Cell wall biogenesis. Proteins placed by automatic annotation (unreviewed entries).

Member: glutamate racemase (EC 5.1.1.3). Genes: murI (Nmul_A1214, Q2Y9Q4)
  L-glutamate = D-glutamate [RHEA:12813]
Member: UDP-N-acetylmuramoyl-L-alanyl-D-glutamate--2,6-diaminopimelate ligase (EC 6.3.2.13). Genes: murE (Nmul_A2499, Q2Y633)
  UDP-N-acetyl-alpha-D-muramoyl-L-alanyl-D-glutamate + meso-2,6-diaminopimelate + ATP = UDP-N-acetyl-alpha-D-muramoyl-L-alanyl-gamma-D-glutamyl-meso-2,6-diaminopimelate + ADP + phosphate + H(+) [RHEA:23676]
Member: peptidoglycan glycosyltransferase (EC 2.4.99.28). Genes: ftsW (Nmul_A2495, Q2Y637), Nmul_A2078 (Q2Y799), Nmul_A0974 (Q2YAE4), mrdB (Nmul_A0316, Q2YC97)
  [GlcNAc-(1->4)-Mur2Ac(oyl-L-Ala-gamma-D-Glu-L-Lys-D-Ala-D-Ala)](n)-di-trans,octa-cis-undecaprenyl diphosphate + beta-D-GlcNAc-(1->4)-Mur2Ac(oyl-L-Ala-gamma-D-Glu-L-Lys-D-Ala-D-Ala)-di-trans,octa-cis-undecaprenyl diphosphate = [GlcNAc-(1->4)-Mur2Ac(oyl-L-Ala-gamma-D-Glu-L-Lys-D-Ala-D-Ala)](n+1)-di-trans,octa-cis-undecaprenyl diphosphate + di-trans,octa-cis-undecaprenyl diphosphate + H(+) [RHEA:23708]
Member: UDP-N-acetylmuramoyl-tripeptide--D-alanyl-D-alanine ligase (EC 6.3.2.10). Genes: murF (Nmul_A2498, Q2Y634)
  D-alanyl-D-alanine + UDP-N-acetyl-alpha-D-muramoyl-L-alanyl-gamma-D-glutamyl-meso-2,6-diaminopimelate + ATP = UDP-N-acetyl-alpha-D-muramoyl-L-alanyl-gamma-D-glutamyl-meso-2,6-diaminopimeloyl-D-alanyl-D-alanine + ADP + phosphate + H(+) [RHEA:28374]
Other members. Genes: ftsI (Nmul_A2500, Q2Y632), Nmul_A1991 (Q2Y7I5), Nmul_A1883 (Q2Y7U3), Nmul_A1226 (Q2Y9P2), murJ (Nmul_A1036, Q2YA82), mrdA (Nmul_A0317, Q2YC96)
